MapMan bin: Protein biosynthesis > ribosome biogenesis > rRNA biosynthesis > post-transcriptional rRNA modification > methylation > rRNA guanosine methyltransferase (RID2/Bud23/WBSCR22)
Species: Actinidia chinensis
Database: MapMan bin assignment (PLAZA 5.0)
Identifier: 17.1.1.2.1.4
Parent bin: Protein biosynthesis > ribosome biogenesis > rRNA biosynthesis > post-transcriptional rRNA modification > methylation

Genes assigned to this bin (1):
- Actinidia40404
